pyruvate fermentation to ethanol II

Organism: Camptotheca acuminata
Source: CacuminataCyc enzyme list, placed on PMN pathways by enzyme name (computationally predicted pathway/genome database)

Identifier: PWY-5486
Synonyms: pyruvic acid fermentation to ethanol II
Pathway class: Pyruvate Fermentation to Ethanol
Linked pathways: pyruvate -> chitin deacetylation
Evidence in the reference record: computational

Summary (from the reference record of this pathway):
Plants need to be able to survive under low oxygen conditions, for example, during flooding. In order to be able to maintain glycolysis under these conditions, they need to regenerate NAD+ through fermentation. There is evidence for the presence of the two enzymes required for the conversion of pyruvate to ethanol via an acetaldehyde intermediate in Arabidopsis [PMID 12857811]. In general, this is a common natural pathway that is also used for the generation of alcoholic beverages and breads. The enzyme pyruvate decarboxylase (PDC) catalyzes the key step of this pathway. This enzyme is common in higher plants and fungi, but is rare in prokaryotes, and completely absent in animals[PMID 9655927]. The only prokaryotes in which PDC activity has been confirmed (as of 2007) are Zymomonas mobilis, Sarcina ventriculi, Clostridium botulinum, Acetobacter species and Erwinia amylovora. While the pathway in mostly known for its occurence in yeast, it is also common in higher plants upon conditions of oxygen deprivation caused by flooding (see sucrose degradation II (sucrose synthase)). General Background This pathway describes a fermentation of pyruvate to ethanol, a common natural pathway that is also used for the generation of alcoholic beverages and breads. The enzyme ENZRXN-12106 (PDC) catalyzes the key step of this pathway. This enzyme is common in higher plants and fungi, but is rare in prokaryotes, and completely absent in animals [PMID 9655927]. The only prokaryotes in which PDC activity has been confirmed (as of 2007) are Zymomonas mobilis, Clostridium ventriculi, Clostridium botulinum, Acetobacter species and Erwinia amylovora. While the pathway in mostly known for its occurence in yeast, it is also common in higher plants upon conditions of oxygen deprivation caused by flooding (see sucrose degradation II (sucrose synthase)).

Reactions in order:
1. H+ + pyruvate => acetaldehyde + CO2 (EC 4.1.1.1; RXN-6161)
   enzyme: pyruvate decarboxylase, encoded by CACGENE27093, CACGENE15179, CACGENE16691, CACGENE25114
2. acetaldehyde + NADH + H+ <=> ethanol + NAD+ (EC 1.1.1.1; ALCOHOL-DEHYDROG-RXN)
   enzyme: alcohol dehydrogenase, encoded by CACGENE07548, CACGENE07574, CACGENE08401, CACGENE09425, CACGENE09426, CACGENE09428, CACGENE09429, CACGENE09430, CACGENE10654, CACGENE27340, CACGENE12702, CACGENE14340, CACGENE15808, CACGENE15810, CACGENE01005, CACGENE04749, CACGENE25047

Genes (21): CACGENE27093, CACGENE15179, CACGENE16691, CACGENE25114, CACGENE07548, CACGENE07574, CACGENE08401, CACGENE09425, CACGENE09426, CACGENE09428, CACGENE09429, CACGENE09430, CACGENE10654, CACGENE27340, CACGENE12702, CACGENE14340, CACGENE15808, CACGENE15810, CACGENE01005, CACGENE04749, CACGENE25047
